# Solute transport > channels > calcium-permeable channel (OSCA)

Organism: Solanum lycopersicum
Source: MapMan bin assignment (MapMan store resource 539)

Genes assigned to this bin (12):
- LOC101243949 (early-responsive to dehydration stress protein ERD4-like)
- LOC101245814 (calcium permeable stress-gated cation channel 1)
- LOC101246583 (CSC1-like protein HYP1)
- LOC101248892 (CSC1-like protein At3g21620)
- LOC101249476 (CSC1-like protein At1g32090)
- LOC101250900 (CSC1-like protein At4g02900)
- LOC101253620 (CSC1-like protein At3g54510)
- LOC101254178 (CSC1-like protein RXW8)
- LOC101268298 (CSC1-like protein ERD4)
- Solyc02g036260
- Solyc04g077400
- Solyc09g064810

Identifier: 24.3.7
Parent bin: Solute transport > channels
